Organism: Salvia bowleyana
Source: MapMan bin assignment (PLAZA 5.0)

Catalytic component CDKA (1):
SalBow4G0781

Catalytic component CDKB (3):
SalBow8G1680, SalBow8G0238, SalBow7G1645

Catalytic component CDKC (1):
SalBow3G2709

Catalytic component CDKD (1):
SalBow5G4682

Catalytic component CDKF (1):
SalBow6G1481

Catalytic component CDKG (2):
SalBow2G1038, SalBow8G2033

Scaffolding component CKS (2):
SalBow3G4245, SalBow6G1569

MapMan bin: Cell cycle organisation > cell cycle control > cyclin-dependent regulation > cyclin-dependent protein kinase complex
Identifier: 13.1.1.2
Parent bin: Cell cycle organisation > cell cycle control > cyclin-dependent regulation
Child terms with annotated genes: Cell cycle organisation > cell cycle control > cyclin-dependent regulation > cyclin-dependent protein kinase complex > catalytic component CDKA (1); Cell cycle organisation > cell cycle control > cyclin-dependent regulation > cyclin-dependent protein kinase complex > catalytic component CDKB (3); Cell cycle organisation > cell cycle control > cyclin-dependent regulation > cyclin-dependent protein kinase complex > catalytic component CDKC (1); Cell cycle organisation > cell cycle control > cyclin-dependent regulation > cyclin-dependent protein kinase complex > catalytic component CDKD (1); Cell cycle organisation > cell cycle control > cyclin-dependent regulation > cyclin-dependent protein kinase complex > catalytic component CDKF (1); Cell cycle organisation > cell cycle control > cyclin-dependent regulation > cyclin-dependent protein kinase complex > catalytic component CDKG (2); Cell cycle organisation > cell cycle control > cyclin-dependent regulation > cyclin-dependent protein kinase complex > scaffolding component CKS (2)
